Organism: Aramus guarauna. Proteins placed by automatic annotation (unreviewed entries).

Other members. Genes: Cox6a1 (ARAGUA_R07640, A0A7L1SFS6), Cox7b (ARAGUA_R12504, A0A7L1SK13), Cox4i1 (ARAGUA_R05659, A0A7L1SS23), Cox5a (ARAGUA_R08475, A0A7L1SU34)

Pathway: oxidative phosphorylation (energy metabolism) in Aramus guarauna.
